NAD(+) biosynthesis in Cellulomonas persica

Class: Cofactor biosynthesis. Proteins placed by automatic annotation (unreviewed entries).

Sub-pathway: iminoaspartate from L-aspartate (oxidase route)
Step 1 of 1: L-aspartate oxidase (EC 1.4.3.16). Genes: nadB (CPE01_22290, A0A510UVG3)
  L-aspartate + O2 = iminosuccinate + H2O2 [RHEA:25876]

Sub-pathway: nicotinate D-ribonucleotide from nicotinate
Step 1 of 1: nicotinate phosphoribosyltransferase (EC 6.3.4.21). Genes: pncB (CPE01_01420, A0A510UPE0)
  5-phospho-alpha-D-ribose 1-diphosphate + nicotinate + ATP + H2O = nicotinate beta-D-ribonucleotide + ADP + phosphate + diphosphate [RHEA:36163]

Sub-pathway: quinolinate from iminoaspartate
Step 1 of 1: quinolinate synthase (EC 2.5.1.72). Genes: nadA (CPE01_31020, A0A510UXS4)
  iminosuccinate + dihydroxyacetone phosphate = quinolinate + phosphate + 2 H2O + H(+) [RHEA:25888]

Sub-pathway: nicotinate D-ribonucleotide from quinolinate
Step 1 of 1: nicotinate-nucleotide diphosphorylase (carboxylating) (EC 2.4.2.19). Genes: CPE01_22300 (A0A510UUY4)
  nicotinate beta-D-ribonucleotide + CO2 + diphosphate = quinolinate + 5-phospho-alpha-D-ribose 1-diphosphate + 2 H(+) [RHEA:12733]

Sub-pathway: deamido-NAD(+) from nicotinate D-ribonucleotide
Step 1 of 1: nicotinate-nucleotide adenylyltransferase (EC 2.7.7.18). Genes: nadD (CPE01_16070, A0A510UT62)
  nicotinate beta-D-ribonucleotide + ATP + H(+) = deamido-NAD(+) + diphosphate [RHEA:22860]

Sub-pathway: NAD(+) from deamido-NAD(+) (L-Gln route)
Step 1 of 1: NAD(+) synthase (glutamine-hydrolyzing) (EC 6.3.5.1). Genes: nadE (CPE01_14700, A0A510UST1)
  deamido-NAD(+) + L-glutamine + ATP + H2O = L-glutamate + AMP + diphosphate + NAD(+) + H(+) [RHEA:24384]
